Subunit: GABPB2
Organism: Homo sapiens

Predicted complexes listed under this subunit:
1. CCDC60, GABPB2, DUSP15, FAM204A [hu.MAP3]